Pathway: ATP-dependent chromatin remodeling - Pyrgilauda ruficollis (rufous-necked snowfinch)
KEGG pathway pruf03082
Organism: Pyrgilauda ruficollis (rufous-necked snowfinch) (Eukaryotes > Animals > Birds > Passeriformes)
The steps and any description are KEGG's general ones. This genome's genes are matched to them by orthology.
Class: Genetic Information Processing > Chromosome

Genes
POLE3 (121357652): DNA polymerase epsilon subunit 3 [K02326; EC 2.7.7.7]
RUVBL1 (121351885): ruvB-like 1 [K04499; EC 5.6.2.4]
UCHL5 (121360072): ubiquitin carboxyl-terminal hydrolase isozyme L5 isoform X1 [K05610; EC 3.4.19.12]
ACTB (121350746): actin, cytoplasmic 1 [K05692]
ACTG1 (121363408): actin, cytoplasmic 2 [K05692]
121365545: actin, cytoplasmic type 5 [K05692]
HDAC2 (121359269): histone deacetylase 2 isoform X1 [K06067; EC 3.5.1.98]
HDAC1 (121359882): LOW QUALITY PROTEIN: histone deacetylase 1 [K06067; EC 3.5.1.98]
TRRAP (121350780): transformation/transcription domain-associated protein isoform X1 [K08874]
YY1 (121358311): transcriptional repressor protein YY1 [K09201]
RBBP4 (121349998): histone-binding protein RBBP4 isoform X1 [K10752]
121348479: histone H2A [K11251]
121351734: histone H2A type 2-B [K11251]
121354064: histone H2A-beta, sperm-like [K11251]
121357203: histone H2A type 2-C-like [K11251]
121357205: histone H2A-IV [K11251]
121357206: histone H2A [K11251]
121359924: histone H2A.V [K11251]
121361137: histone H2A-IV [K11251]
121361293: core histone macro-H2A.1 isoform X1 [K11251]
121362634: LOW QUALITY PROTEIN: histone H2A.Z [K11251]
121365674: core histone macro-H2A.2 [K11251]
ING3 (121355765): inhibitor of growth protein 3 isoform X1 [K11319]
EP400 (121364789): E1A-binding protein p400 isoform X1 [K11320; EC 5.6.2.-]
BRD8 (121361338): bromodomain-containing protein 8 isoform X1 [K11321]
121361340: bromodomain-containing protein 8-like isoform X1 [K11321]
EPC2 (121356629): enhancer of polycomb homolog 2 [K11322]
EPC1 (121364237): enhancer of polycomb homolog 1 isoform X1 [K11322]
DMAP1 (121362210): DNA methyltransferase 1-associated protein 1 [K11324]
RUVBL2 (121364573): LOW QUALITY PROTEIN: ruvB-like 2 [K11338; EC 5.6.2.3]
MORF4L1 (121354517): mortality factor 4-like protein 1 [K11339]
ACTL6A (121353839): actin-like protein 6A [K11340]
YEATS4 (121352608): YEATS domain-containing protein 4 [K11341]
MRGBP (121359549): MRG/MORF4L-binding protein [K11343]
MEAF6 (121359918): chromatin modification-related protein MEAF6 isoform X1 [K11344]
MBD3 (121353374): methyl-CpG-binding domain protein 3 isoform X1 [K11591]
121360736: chromodomain-helicase-DNA-binding protein 3-like [K11642; EC 5.6.2.-]
CHD4 (121351547): chromodomain-helicase-DNA-binding protein 4 isoform X1 [K11643; EC 5.6.2.-]
SMARCA2 (121363623): probable global transcription activator SNF2L2 isoform X1 [K11647; EC 5.6.2.-]
SMARCB1 (121364851): SWI/SNF-related matrix-associated actin-dependent regulator of chromatin subfamily B member 1 [K11648]
SMARCC1 (121355056): SWI/SNF complex subunit SMARCC1 [K11649]
SMARCC2 (121361252): SWI/SNF complex subunit SMARCC2 [K11649]
SMARCD2 (121350515): SWI/SNF-related matrix-associated actin-dependent regulator of chromatin subfamily D member 2 isoform X1 [K11650]
SMARCD1 (121353964): SWI/SNF-related matrix-associated actin-dependent regulator of chromatin subfamily D member 1 [K11650]
SMARCD3 (121355530): SWI/SNF-related matrix-associated actin-dependent regulator of chromatin subfamily D member 3 isoform X1 [K11650]
SMARCE1 (121351049): SWI/SNF-related matrix-associated actin-dependent regulator of chromatin subfamily E member 1 isoform X1 [K11651]
121349621: actin-like protein 6B [K11652]
121355684: actin-like protein 6B [K11652]
ARID1A (121351205): AT-rich interactive domain-containing protein 1A isoform X1 [K11653]
ARID1B (121354810): AT-rich interactive domain-containing protein 1B isoform X1 [K11653]
SMARCA5 (121355706): SWI/SNF-related matrix-associated actin-dependent regulator of chromatin subfamily A member 5 isoform X1 [K11654; EC 5.6.2.-]
BAZ1A (121355968): bromodomain adjacent to zinc finger domain protein 1A [K11655]
CHRAC1 (121360019): chromatin accessibility complex protein 1 [K11656]
RSF1 (121350543): remodeling and spacing factor 1 [K11657]
BAZ1B (121362986): tyrosine-protein kinase BAZ1B isoform X1 [K11658]
RBBP7 (121356192): histone-binding protein RBBP7 [K11659]
MTA3 (121358680): metastasis-associated protein MTA3 [K11660]
MTA1 (121359808): metastasis-associated protein MTA1 isoform X1 [K11660]
ACTR6 (121357237): actin-related protein 6 [K11662]
ZNHIT1 (121349108): zinc finger HIT domain-containing protein 1 [K11663]
VPS72 (121357863): vacuolar protein sorting-associated protein 72 homolog isoform X1 [K11664]
INO80 (121349597): chromatin-remodeling ATPase INO80 [K11665; EC 5.6.2.-]
INO80B (121364722): LOW QUALITY PROTEIN: INO80 complex subunit B [K11666]
INO80C (121358112): INO80 complex subunit C [K11667]
INO80D (121356729): INO80 complex subunit D [K11668]
NFRKB (121360604): nuclear factor related to kappa-B-binding protein isoform X1 [K11671]
ACTR5 (121359694): actin-related protein 5 [K11672]
ACTR8 (121351476): actin-related protein 8 [K11673]
MCRS1 (121361496): microspherule protein 1 [K11674]
BRD7 (121348919): bromodomain-containing protein 7 isoform X1 [K11723]
SMARCA1 (121363181): probable global transcription activator SNF2L1 [K11727; EC 5.6.2.-]
BPTF (121363366): nucleosome-remodeling factor subunit BPTF isoform X1 [K11728]
PBRM1 (121349662): protein polybromo-1 isoform X1 [K11757]
ARID2 (121352531): AT-rich interactive domain-containing protein 2 [K11765]
DPF2 (121360680): zinc finger protein ubi-d4 isoform X1 [K13196]
BAZ2A (121356373): bromodomain adjacent to zinc finger domain protein 2A [K15224]
SS18 (121359053): protein SSXT isoform X1 [K15623]
SS18L1 (121359559): calcium-responsive transactivator [K15623]
BRD9 (121349261): bromodomain-containing protein 9 isoform X1 [K22184]
PHF10 (121354382): PHD finger protein 10 isoform X1 [K22197]
DPF3 (121349455): zinc finger protein DPF3 isoform X1 [K22198]
GATAD2B (121353561): transcriptional repressor p66-beta [K23194]
GATAD2A (121355557): transcriptional repressor p66-alpha isoform X1 [K23194]
PHF6 (121363107): PHD finger protein 6 isoform X1 [K23310]
BCL7B (121362935): B-cell CLL/lymphoma 7 protein family member B isoform X1 [K25605]
BCL7A (121365124): B-cell CLL/lymphoma 7 protein family member A [K25605]
121348734: BRD4-interacting chromatin-remodeling complex-associated protein-like [K25612]
BICRAL (121358762): BRD4-interacting chromatin-remodeling complex-associated protein-like isoform X1 [K25613]
121362730: cat eye syndrome critical region protein 2 isoform X1 [K25830]
BAZ2B (121352805): bromodomain adjacent to zinc finger domain protein 2B isoform X1 [K26167]
CDK2AP1 (121365001): cyclin-dependent kinase 2-associated protein 1 isoform X1 [K26454]
